A KEGG organism pathway
Organism: Methylomarinovum caldicuralii (Prokaryotes > Bacteria > other Gammaproteobacteria > Methylomarinovum)
Derived from the reference map by orthology, which does not show that the pathway is active here.

[Reaction sequence 1]
Step 1: Pyruvate => (R)-2-Methylmalate. Acetyl-CoA + Pyruvate + H2O <=> (R)-2-Methylmalate + CoA (R07399, EC 2.3.3.21). Catalysed by (R)-citramalate synthase: MIT9_P2352.
Step 2: (R)-2-Methylmalate <=> 2-Methylmaleate. (R)-2-Methylmalate <=> 2-Methylmaleate + H2O (R03896, EC 4.2.1.35). Catalysed by 3-isopropylmalate/(R)-2-methylmalate dehydratase large subunit: MIT9_P1153; 3-isopropylmalate/(R)-2-methylmalate dehydratase small subunit: MIT9_P1154.
Step 3: 2-Methylmaleate <=> D-erythro-3-Methylmalate. 2-Methylmaleate + H2O <=> D-erythro-3-Methylmalate (R03898, EC 4.2.1.35). Catalysed by 3-isopropylmalate/(R)-2-methylmalate dehydratase large subunit: MIT9_P1153; 3-isopropylmalate/(R)-2-methylmalate dehydratase small subunit: MIT9_P1154.
Step 4: D-erythro-3-Methylmalate <=> 2-Oxobutanoate. 2-Oxobutanoate + CO2 + NADH + H+ <=> D-erythro-3-Methylmalate + NAD+ (R00994, EC 1.1.1.85). Catalysed by 3-isopropylmalate dehydrogenase: MIT9_P1155.

[Further reactions]
- Pyruvate => (S)-2-Acetolactate. (S)-2-Acetolactate + CO2 <=> 2 Pyruvate (R00226, EC 2.2.1.6). Catalysed by acetolactate synthase I/II/III large subunit: MIT9_P0563; acetolactate synthase I/III small subunit: MIT9_P0562.
- Propanoyl-CoA + Glyoxylate <=> L-erythro-3-Methylmalyl-CoA (R00934, EC 4.1.3.24). Catalysed by malyl-CoA/(S)-citramalyl-CoA lyase: MIT9_P1453.
- Itaconate <=> Itaconyl-CoA. ATP + Itaconate + CoA <=> ADP + Orthophosphate + Itaconyl-CoA (R02404, EC 6.2.1.5). Catalysed by succinyl-CoA synthetase alpha subunit: MIT9_P2277; succinyl-CoA synthetase beta subunit: MIT9_P2278.
- (3S)-Citramalyl-CoA <=> Pyruvate. (3S)-Citramalyl-CoA <=> Acetyl-CoA + Pyruvate (R00237, EC 4.1.3.25). Catalysed by malyl-CoA/(S)-citramalyl-CoA lyase: MIT9_P1453.

This pathway is C5-Branched dibasic acid metabolism - Methylomarinovum caldicuralii.
KEGG pathway mcau00660
Class: Metabolism > Carbohydrate metabolism

[Modules complete in this genome]
- Isoleucine biosynthesis, pyruvate => 2-oxobutanoate (M00535)
